Organism: Caenorhabditis elegans

Receptors in cell-cell communication lists:
- pat-2 (Integrin alpha pat-2): listed by Armingol 2022; Cell adhesion; membrane-bound; ADAM to Integrin; putative based on data
- pat-3 (Integrin beta pat-3): listed by Armingol 2022; Cell adhesion; membrane-bound; ADAM to Integrin; putative based on data

Ligand: adm-2
Protein name: Disintegrin and metalloproteinase domain-containing protein adm-2